Pathway: Fatty acid biosynthesis - Borrelia puertoricensis
KEGG pathway bpur00061
Organism: Borrelia puertoricensis (Prokaryotes > Bacteria > Spirochaetota > Borrelia)
Derived from the reference map by orthology, which does not show that the pathway is active here.
Class: Metabolism > Lipid metabolism

## Reactions
Hexadecanoic acid => Palmitoyl-CoA. ATP + Hexadecanoic acid + CoA <=> AMP + Palmitoyl-CoA + Diphosphate (R01280, EC 6.2.1.3). Catalysed by long-chain-fatty-acid---CoA ligase: bpuSUM_000137, bpuSUM_000595.
Long-chain fatty acid => Long-chain acyl-CoA. ATP + Long-chain fatty acid + CoA <=> AMP + Diphosphate + Long-chain acyl-CoA (R00390, EC 6.2.1.3). Catalysed by long-chain-fatty-acid---CoA ligase: bpuSUM_000137, bpuSUM_000595.

## Other genes on the map
acpP (bpuSUM_000710): acyl carrier protein [K02078]

## Modules complete in this genome
beta-Oxidation, acyl-CoA synthesis (M00086)
